MapMan bin: Multi-process regulation > SnRK1-kinase regulatory system
Species: Schrenkiella parvula
Database: MapMan bin assignment (PLAZA 5.0)
Identifier: 27.3
Parent bin: Multi-process regulation
Child terms with annotated genes: Multi-process regulation > SnRK1-kinase regulatory system > SnRK1 protein kinase complex (9); Multi-process regulation > SnRK1-kinase regulatory system > SnRK1-activating protein kinase (GRIK) (2); Multi-process regulation > SnRK1-kinase regulatory system > SnRK1-interacting factor (FLZ) (18)

Multi-process regulation > SnRK1-kinase regulatory system > SnRK1 protein kinase complex (9):
Sp5g24920, Sp3g01020, Sp7g02540, Sp7g14880, Sp2g17770, Sp1g07630, Sp6g23350, Sp5g13450, Sp4g10840

Multi-process regulation > SnRK1-kinase regulatory system > SnRK1-activating protein kinase (GRIK) (2):
- Sp6g22120
- Sp5g16060

Multi-process regulation > SnRK1-kinase regulatory system > SnRK1-interacting factor (FLZ) (18):
Sp4g05300, Sp6g23780, Sp2g11870, Sp5g33160, Sp1g19660, Sp3g20330, Sp5g02990, Sp2g28120, Sp1g17100, Sp5g00310, Sp4g26750, Sp6g32140, Sp1g40380, Sp5g00320, Sp5g30080, Sp7g16470, Sp2g19470, Sp7g36100
